One subsystem of AGORA2 Bacteroides sartorii JCM 17136, a genome-scale metabolic model of Bacteroides sartorii JCM 17136, version 2.01: 18 reactions and 7 genes.

1. Chorismate pyruvate lyase, EC 4.1.3.40
   chorismate → 4-hydroxybenzoate + Pyruvate  (cytosol)
   MetaNetX MNXR1161

2. Hydroxybenzoate octaprenyltransferase, EC 2.5.1.39
   4-hydroxybenzoate + all-trans-Octaprenyl diphosphate → 3-Octaprenyl-4-hydroxybenzoate + Diphosphate  (cytosol)
   MetaNetX MNXR55621

3. Octaprenyl-hydroxybenzoate decarboxylase, EC 4.1.1.-
   3-Octaprenyl-4-hydroxybenzoate + H+ → 2-Octaprenylphenol + CO2  (cytosol)
   MetaNetX MNXR3978

4. 2-Octaprenylphenol hydroxylase (anaerobic)
   2-Octaprenylphenol + 2 ATP + 3 H2O + NAD+ → 2-Octaprenyl-6-hydroxyphenol + 2 ADP + 3 H+ + NADH + 2 phosphate  (cytosol)
   MetaNetX MNXR3981

5. 2-octaprenyl-6-hydroxyphenol methylase, EC 2.1.1.222, 2.1.1.64
   2-Octaprenyl-6-hydroxyphenol + S-Adenosyl-L-methionine → 2-Octaprenyl-6-methoxyphenol + S-Adenosyl-L-homocysteine + H+  (cytosol)
   MetaNetX MNXR3953

6. 2-octaprenyl-6-methoxyphenol hydroxylase (anaerobic), EC 1.14.13.-
   2-Octaprenyl-6-methoxyphenol + 2 ATP + 3 H2O + NAD+ → 2-Octaprenyl-6-methoxy-1,4-benzoquinol + 2 ADP + 3 H+ + NADH + 2 phosphate  (cytosol)

7. 2-Octaprenyl-6-methoxy-benzoquinol methylase, EC 2.1.1.201
   2-Octaprenyl-6-methoxy-1,4-benzoquinol + S-Adenosyl-L-methionine → 2-Octaprenyl-3-methyl-6-methoxy- 1,4-benzoquinol + S-Adenosyl-L-homocysteine + H+  (cytosol)
   MetaNetX MNXR69584

8. 2-Octaprenyl-3-methyl-6-methoxy-1,4-benzoquinol hydroxylase (anaerobic), EC 1.14.13.-
   2-Octaprenyl-3-methyl-6-methoxy- 1,4-benzoquinol + 2 ATP + 3 H2O + NAD+ → 2-Octaprenyl-3-methyl-5-hydroxy-6-methoxy-1,4-benzoquinol + 2 ADP + 3 H+ + NADH + 2 phosphate  (cytosol)
   MetaNetX MNXR69587

9. 3-Dimethylubiquinonol 3-methyltransferase, EC 2.1.1.64
   2-Octaprenyl-3-methyl-5-hydroxy-6-methoxy-1,4-benzoquinol + S-Adenosyl-L-methionine → S-Adenosyl-L-homocysteine + H+ + Ubiquinol-8  (cytosol)
   MetaNetX MNXR1632

10. isochorismate synthase, EC 5.4.99.6
   chorismate ⇌ Isochorismate  (cytosol)
   Genes: Bacteroides_sartorii_JCM_17136__.RAST.CDS.928 or Bacteroides_sartorii_JCM_17136__.RAST.CDS.928
   MetaNetX MNXR3070

11. 2-succinyl-5-enolpyruvyl-6-hydroxy-3-cyclohexene-1-carboxylic-acid synthase, EC 2.2.1.9
   2-Oxoglutarate + H+ + Isochorismate → 2-Succinyl-5-enolpyruvyl-6-hydroxy-3-cyclohexene-1-carboxylate + CO2  (cytosol)
   Genes: Bacteroides_sartorii_JCM_17136__.RAST.CDS.1440 or Bacteroides_sartorii_JCM_17136__.RAST.CDS.930 or Bacteroides_sartorii_JCM_17136__.RAST.CDS.929
   MetaNetX MNXR57284

12. 2-succinyl-6-hydroxy-2,4-cyclohexadiene-1-carboxylate synthase, EC 4.2.99.20
   2-Succinyl-5-enolpyruvyl-6-hydroxy-3-cyclohexene-1-carboxylate → 2-Succinyl-6-hydroxy-2,4-cyclohexadiene-1-carboxylate + Pyruvate  (cytosol)
   MetaNetX MNXR57288

13. O-succinylbenzoate-CoA synthase, EC 4.2.1.-
   2-Succinyl-6-hydroxy-2,4-cyclohexadiene-1-carboxylate → H2O + o-Succinylbenzoate  (cytosol)
   Genes: Bacteroides_sartorii_JCM_17136__.RAST.CDS.932
   MetaNetX MNXR4945

14. o-succinylbenzoate-CoA ligase, EC 6.2.1.26
   ATP + CoA + o-Succinylbenzoate → AMP + Diphosphate + O-Succinylbenzoyl-CoA  (cytosol)
   Genes: Bacteroides_sartorii_JCM_17136__.RAST.CDS.933
   MetaNetX MNXR4944

15. 1,4-dihydroxy-2-naphthoyl-CoA synthase
   H+ + O-Succinylbenzoyl-CoA → 1,4-Dihydroxy-2-naphthoyl-CoA + H2O  (cytosol)
   Genes: Bacteroides_sartorii_JCM_17136__.RAST.CDS.931

16. naphthoate synthase, EC 4.1.3.36
   O-Succinylbenzoyl-CoA → CoA + 1,4-Dihydroxy-2-naphthoate  (cytosol)
   Genes: Bacteroides_sartorii_JCM_17136__.RAST.CDS.931
   MetaNetX MNXR3857

17. 1,4-dihydroxy-2-naphthoate octaprenyltransferase, EC 2.5.1.74
   1,4-Dihydroxy-2-naphthoate + H+ + all-trans-Octaprenyl diphosphate → 2-Demethylmenaquinol 8 + CO2 + Diphosphate  (cytosol)
   MetaNetX MNXR55224

18. S-adenosylmethione:2-demthylmenaquinole methyltransferase (menaquinone 8), EC 2.1.1.163
   2-Demethylmenaquinol 8 + S-Adenosyl-L-methionine → S-Adenosyl-L-homocysteine + H+ + Menaquinol 8  (cytosol)
   MetaNetX MNXR710

Subsystem: Ubiquinone and other terpenoid-quinone biosynthesis